tRNA modification in Acidilutibacter cellobiosedens JN-28

Genome GCF_004103715.1 (Tissierellia); 36 of 67 orthologous groups present.

- DusA, tRNA-dihydrouridine synthase (COG0042; EC 1.3.1.91): EQM13_RS14780 (WP_128753087.1, 328 aa)
  (1) 5,6-dihydrouridine(20) in tRNA + NADP(+) = uridine(20) in tRNA + NADPH + H(+). (2) 5,6-dihydrouridine(20) in tRNA + NAD(+) = uridine(20) in tRNA + NADH + H(+)
- MiaA, tRNA A37 N6-isopentenylltransferase MiaA (COG0324; EC 2.5.1.75): EQM13_RS08940 (WP_071138677.1, 321 aa)
  adenosine(37) in tRNA + dimethylallyl diphosphate = N(6)-dimethylallyladenosine(37) in tRNA + diphosphate
- MiaB, tRNA A37 methylthiotransferase MiaB (COG0621; EC 2.8.4.3): EQM13_RS08735 (WP_128752475.1, 443 aa), EQM13_RS08955 (WP_114217735.1, 456 aa), EQM13_RS11435 (WP_128752717.1, 435 aa)
  N(6)-dimethylallyladenosine(37) in tRNA + (sulfur carrier)-SH + AH2 + 2 S-adenosyl-L-methionine = 2-methylsulfanyl-N(6)-dimethylallyladenosine(37) in tRNA + (sulfur carrier)-H + 5'-deoxyadenosine + L-methionine + A + S-adenosyl-L-homocysteine + 2 H(+)
- TsaB, tRNA A37 threonylcarbamoyladenosine modification protein TsaB (COG1214): EQM13_RS03790 (WP_071139648.1, 232 aa)
- TsaC, tRNA A37 threonylcarbamoyladenosine synthetase subunit TsaC/SUA5/YrdC (COG0009; EC 2.7.7.87): EQM13_RS03200 (WP_206172984.1, 348 aa)
  L-threonine + hydrogencarbonate + ATP = L-threonylcarbamoyladenylate + diphosphate + H2O
- TsaD, tRNA A37 threonylcarbamoyltransferase TsaD (COG0533; EC 2.3.1.234): EQM13_RS03795 (WP_170177305.1, 340 aa), EQM13_RS09260 (WP_128752497.1, 321 aa)
  L-threonylcarbamoyladenylate + adenosine(37) in tRNA = N(6)-L-threonylcarbamoyladenosine(37) in tRNA + AMP + H(+)
- TsaE, tRNA A37 threonylcarbamoyladenosine biosynthesis protein TsaE (COG0802): EQM13_RS03785 (WP_071139647.1, 158 aa)
- TcdA, tRNA A37 threonylcarbamoyladenosine dehydratase (COG1179): EQM13_RS11265 (WP_128752706.1, 253 aa)
- TrmD, tRNA G37 N-methylase TrmD (COG0336; EC 2.1.1.228): EQM13_RS08325 (WP_114217818.1, 242 aa)
  guanosine(37) in tRNA + S-adenosyl-L-methionine = N(1)-methylguanosine(37) in tRNA + S-adenosyl-L-homocysteine + H(+)
- MnmA, tRNA U34 2-thiouridine synthase MnmA/TrmU, contains the PP-loop ATPase domain (COG0482; EC 2.8.1.13): EQM13_RS13540 (WP_128752971.1, 359 aa)
  S-sulfanyl-L-cysteinyl-[protein] + uridine(34) in tRNA + AH2 + ATP = 2-thiouridine(34) in tRNA + L-cysteinyl-[protein] + A + AMP + diphosphate + H(+)
- MnmE, tRNA U34 5-carboxymethylaminomethyl modifying GTPase MnmE/TrmE (COG0486): EQM13_RS18045 (WP_071141309.1, 459 aa)
- MnmG, tRNA U34 5-carboxymethylaminomethyl modifying enzyme MnmG/GidA (COG0445): EQM13_RS18040 (WP_071141310.1, 637 aa), EQM13_RS18735 (WP_071138650.1, 422 aa)
- PcnB, tRNA nucleotidyltransferase/poly(A) polymerase (COG0617; EC 2.7.7.72): EQM13_RS13825 (WP_128753004.1, 446 aa)
  a tRNA precursor + 2 CTP + ATP = a tRNA with a 3' CCA end + 3 diphosphate
- QueA, S-adenosylmethionine:tRNA-ribosyltransferase-isomerase (queuine synthetase) (COG0809; EC 2.4.99.17): EQM13_RS07255 (WP_071141170.1, 341 aa)
  7-aminomethyl-7-carbaguanosine(34) in tRNA + S-adenosyl-L-methionine = epoxyqueuosine(34) in tRNA + adenine + L-methionine + 2 H(+)
- QueFC, NADPH-dependent 7-cyano-7-deazaguanine reductase QueF, C-terminal domain (COG0780; EC 1.7.1.13): EQM13_RS17675 (WP_071141226.1, 165 aa)
  7-aminomethyl-7-carbaguanine + 2 NADP(+) = 7-cyano-7-carbaguanine + 2 NADPH + 3 H(+)
- QueG, Epoxyqueuosine reductase QueG (queuosine biosynthesis) (COG1600; EC 1.17.99.6): EQM13_RS13145 (WP_128752938.1, 369 aa)
  epoxyqueuosine(34) in tRNA + AH2 = queuosine(34) in tRNA + A + H2O
- SpoU, tRNA G18 (ribose-2'-O)-methylase SpoU (COG0566; EC 2.1.1.34): EQM13_RS04490 (WP_128752048.1, 292 aa), EQM13_RS06950 (WP_071141021.1, 264 aa), EQM13_RS14505 (WP_071140185.1, 250 aa), EQM13_RS17685 (WP_200796179.1, 244 aa)
  guanosine(18) in tRNA + S-adenosyl-L-methionine = 2'-O-methylguanosine(18) in tRNA + S-adenosyl-L-homocysteine + H(+)
- TadA, tRNA(Arg) A34 adenosine deaminase TadA (COG0590; EC 3.5.4.33): EQM13_RS00225 (WP_071140573.1, 148 aa)
  adenosine(34) in tRNA + H2O + H(+) = inosine(34) in tRNA + NH4(+)
- RluF, tRNA(Tyr)-35 pseudouridylate synthase RluF (COG1187): EQM13_RS09070 (WP_200795937.1, 234 aa)
- Tgt, Queuine/archaeosine tRNA-ribosyltransferase (COG0343; EC 2.4.2.29): EQM13_RS07260 (WP_128752338.1, 371 aa)
  7-aminomethyl-7-carbaguanine + guanosine(34) in tRNA = 7-aminomethyl-7-carbaguanosine(34) in tRNA + guanine
- TilS, tRNA(Ile)-lysidine synthase TilS/MesJ or tRNA-C32 2-thiocytidine synthase TtcA (COG0037; EC 6.3.4.19;EC 2.8.1.-): EQM13_RS14850 (WP_071141097.1, 461 aa), EQM13_RS17670 (WP_114219100.1, 292 aa)
  cytidine(34) in tRNA(Ile2) + L-lysine + ATP = lysidine(34) in tRNA(Ile2) + AMP + diphosphate + H(+)
- TmcA, tRNA(Met) C34 N-acetyltransferase TmcA (COG1444; EC 2.3.1.193): EQM13_RS11870 (WP_128752770.1, 150 aa)
  cytidine(34) in elongator tRNA(Met) + acetyl-CoA + ATP + H2O = N(4)-acetylcytidine(34) in elongator tRNA(Met) + ADP + phosphate + CoA + H(+)
- TmcAL, tRNA(Met) C34-N4-acetylcytidine synthase TmcAL (COG1323; EC 6.3.4.-): EQM13_RS08245 (WP_128752424.1, 417 aa)
- Trm4, tRNA-C34 or C48 C5-methylase Trm4/Trm9 (COG0144; EC:2.1.1.229;EC 2.1.1.-): EQM13_RS08155 (WP_128752414.1, 447 aa), EQM13_RS16920 (WP_128753320.1, 452 aa)
  5-(carboxymethyl)uridine(34) in tRNA + S-adenosyl-L-methionine = 5-(2-methoxy-2-oxoethyl)uridine(34) in tRNA + S-adenosyl-L-homocysteine
- TrmA, tRNA/tmRNA/rRNA uracil-C5-methylase, TrmA/RlmC/RlmD family (COG2265; EC 2.1.1.35;EC 2.1.1.189;EC 2.1.1.190): EQM13_RS04755 (WP_128752073.1, 549 aa), EQM13_RS16415 (WP_206172735.1, 452 aa), EQM13_RS18525 (WP_206172677.1, 47 aa)
  uridine(54) in tRNA + S-adenosyl-L-methionine = 5-methyluridine(54) in tRNA + S-adenosyl-L-homocysteine + H(+); uridine(747) in 23S rRNA + S-adenosyl-L-methionine = 5-methyluridine(747) in 23S rRNA + S-adenosyl-L-homocysteine + H(+); uridine(1939) in 23S rRNA + S-adenosyl-L-methionine = 5-methyluridine(1939) in 23S rRNA + S-adenosyl-L-homocysteine + H(+)
- Dcm, tRNA-C38 C5-methylase DNMT2/TRDMT1 (COG0270; EC 2.1.1.204): EQM13_RS01200 (WP_128751694.1, 318 aa), EQM13_RS16105 (WP_128753212.1, 500 aa), EQM13_RS16220 (WP_128753231.1, 387 aa)
  cytidine(38) in tRNA + S-adenosyl-L-methionine = 5-methylcytidine(38) in tRNA + S-adenosyl-L-homocysteine + H(+)
- CmoM, tRNA-U34 5-carboxymethoxyuridine methylase CmoM (COG2227; EC:2.1.1.-): EQM13_RS01625 (WP_128751768.1, 209 aa), EQM13_RS15400 (WP_128753135.1, 247 aa), EQM13_RS15725 (WP_161567286.1, 206 aa)
- TapT, tRNA-U47 aminocarboxypropyltransferase TapT (COG1187; EC:2.5.1.25): EQM13_RS09070 (WP_200795937.1, 234 aa)
  a uridine in tRNA + S-adenosyl-L-methionine = a 3-[(3S)-3-amino-3-carboxypropyl]uridine in tRNA + S-methyl-5'-thioadenosine + H(+)
- TrmK, tRNA-A22 N1-methylase (COG2384; EC 2.1.1.217): EQM13_RS11310 (WP_071139024.1, 232 aa)
  adenosine(22) in tRNA + S-adenosyl-L-methionine = N(1)-methyladenosine(22) in tRNA + S-adenosyl-L-homocysteine + H(+)
- TrmL, tRNA(Leu) C34 or U34 (ribose-2'-O)-methylase TrmL, contains SPOUT domain (COG0219; EC 2.1.1.207): EQM13_RS13085 (WP_071139992.1, 155 aa)
  (1) cytidine(34) in tRNA + S-adenosyl-L-methionine = 2'-O-methylcytidine(34) in tRNA + S-adenosyl-L-homocysteine + H(+). (2) 5-carboxymethylaminomethyluridine(34) in tRNA(Leu) + S-adenosyl-L-methionine = 5-carboxymethylaminomethyl-2'-O-methyluridine(34) in tRNA(Leu) + S-adenosyl-L-homocysteine + H(+)
- TrmN6, tRNA1(Val) A37 N6-methylase TrmN6 (COG4123; EC 2.1.1.223): EQM13_RS02575 (WP_128751871.1, 252 aa)
  adenosine(37) in tRNA1(Val) + S-adenosyl-L-methionine = N(6)-methyladenosine(37) in tRNA1(Val) + S-adenosyl-L-homocysteine + H(+)
- TrmR, tRNA 5-hydroxyU34 O-methylase TrmR/YrrM (COG4122; EC 2.1.1.-): EQM13_RS02365 (WP_128751854.1, 214 aa), EQM13_RS10780 (WP_128752666.1, 214 aa)
- Trm14, tRNA-G6 N2-methylase Trm14 (COG0116; EC 2.1.1.256): EQM13_RS15030 (WP_128753100.1, 379 aa)
  guanosine(6) in tRNA + S-adenosyl-L-methionine = N(2)-methylguanosine(6) in tRNA + S-adenosyl-L-homocysteine + H(+)
- TruA, tRNA-U38,U39,U40 pseudouridine synthase TruA (COG0101; EC 5.4.99.12): EQM13_RS14240 (WP_128753050.1, 245 aa)
  uridine(38/39/40) in tRNA = pseudouridine(38/39/40) in tRNA
- TruB, tRNA-U55 pseudouridine synthase TruB (COG0130; EC 5.4.99.25): EQM13_RS08680 (WP_128752465.1, 294 aa)
  uridine(55) in tRNA = pseudouridine(55) in tRNA
- Tyw1, Wyosine [tRNA(Phe)-imidazoG37] synthetase (COG0731; EC 4.1.3.44): EQM13_RS05815 (WP_071141352.1, 229 aa)
  N(1)-methylguanosine(37) in tRNA(Phe) + pyruvate + S-adenosyl-L-methionine = 4-demethylwyosine(37) in tRNA(Phe) + 5'-deoxyadenosine + L-methionine + CO2 + H2O
Not found in this genome: MiaE (COG4445), Bud32 (COG3642), Pcc1 (COG2892), Trm11 (COG1041), TrmB (COG0220), MnmC (COG4121), QueC (COG0603), QueD (COG0720), QueE (COG0602), CCA1 (COG1746), Cgi121 (COG1617), Gcd14 (COG2519), Pus10 (COG1258), SEN2 (COG1676), SelU (COG2603), Tan1 (COG1818), Thg1 (COG4021), TiaS (COG1571), Trl1 (COG5324), Trm5 (COG2520), Trm7 (COG0293), TrmFO (COG1206), TrmJ (COG0565), CmoB (COG0500), TrmO (COG1720), TrmY (COG1901), Trm1 (COG1867), Trm10 (COG2419), TruD (COG0585), Tyw3 (COG1590),  (COG2117)
